Organism: Sagittula P11, genome GCF_002814095.1 (Alphaproteobacteria); 21 of 21 orthologous groups of one pathway present.

- RpsA, Ribosomal protein S1 (COG0539): CDO87_RS06165 (WP_040604734.1, 560 aa)
- RpsB, Ribosomal protein S2 (COG0052): CDO87_RS21240 (WP_100930629.1, 255 aa)
- RpsC, Ribosomal protein S3 (COG0092): CDO87_RS08000 (WP_100928291.1, 240 aa)
- RpsD, Ribosomal protein S4 or related protein (COG0522): CDO87_RS13110 (WP_100929189.1, 206 aa)
- RpsE, Ribosomal protein S5 (COG0098): CDO87_RS07910 (WP_100928277.1, 192 aa)
- RpsF, Ribosomal protein S6 (COG0360): CDO87_RS01350 (WP_100927094.1, 120 aa)
- RpsG, Ribosomal protein S7 (COG0049): CDO87_RS08055 (WP_100928300.1, 156 aa)
- RpsH, Ribosomal protein S8 (COG0096): CDO87_RS07925 (WP_100928280.1, 130 aa)
- RpsI, Ribosomal protein S9 (COG0103): CDO87_RS19765 (WP_100930370.1, 164 aa)
- RpsJ, Ribosomal protein S10 (COG0051): CDO87_RS08040 (WP_005862788.1, 101 aa)
- RpsK, Ribosomal protein S11 (COG0100): CDO87_RS07855 (WP_100928267.1, 131 aa)
- RpsL, Ribosomal protein S12 (COG0048): CDO87_RS08060 (WP_005862801.1, 123 aa)
- RpsM, Ribosomal protein S13 (COG0099): CDO87_RS07850 (WP_005854870.1, 122 aa)
- RpsN, Ribosomal protein S14 (COG0199): CDO87_RS07930 (WP_005854839.1, 101 aa)
- RpsO, Ribosomal protein S15P/S13E (COG0184): CDO87_RS04740 (WP_100927707.1, 89 aa)
- RpsP, Ribosomal protein S16 (COG0228): CDO87_RS08805 (WP_100928430.1, 121 aa)
- RpsQ, Ribosomal protein S17 (COG0186): CDO87_RS07950 (WP_100928283.1, 107 aa)
- RpsR, Ribosomal protein S18 (COG0238): CDO87_RS01355 (WP_005608650.1, 75 aa)
- RpsS, Ribosomal protein S19 (COG0185): CDO87_RS08010 (WP_100928292.1, 92 aa)
- RpsT, Ribosomal protein S20 (COG0268): CDO87_RS10485 (WP_100928729.1, 88 aa)
- RpsU, Ribosomal protein S21 (COG0828): CDO87_RS08655 (WP_005614280.1, 68 aa)

Pathway or system: Ribosome 30S subunit.
